A KEGG organism pathway
Organism: Lacimicrobium alkaliphilum (Prokaryotes > Bacteria > other Gammaproteobacteria > Lacimicrobium)
Projected from a reference pathway through KEGG orthologs, so not all of it need apply to this organism.

Reactions
* Phosphatidylcholine <=> Arachidonate. Phosphatidylcholine + H2O <=> 1-Acyl-sn-glycero-3-phosphocholine + Arachidonate (R01317, EC 3.1.1.4). Catalysed by phospholipase A1/A2: AT746_03645; TAG lipase / steryl ester hydrolase / phospholipase A2 / LPA acyltransferase: AT746_06250.
* Leukotriene A4 => Leukotriene B4. Leukotriene A4 + H2O <=> Leukotriene B4 (R03057, EC 3.3.2.6). Catalysed by leukotriene-A4 hydrolase: AT746_07095.

Name of this pathway: Arachidonic acid metabolism - Lacimicrobium alkaliphilum
KEGG pathway lal00590
Class: Metabolism > Lipid metabolism
